A KEGG organism pathway
Organism: Prochlorococcus sp. MIT 0604 (Prokaryotes > Bacteria > Cyanobacteriota > Prochlorococcus)
Genes are placed on KEGG's reference pathway by orthology. The organism may not use every step.

Reactions:
  L-Selenocysteine => L-Alanine + Hydrogen selenide. L-Selenocysteine + Reduced acceptor <=> Hydrogen selenide + L-Alanine + Acceptor (R03599, EC 4.4.1.16). Catalysed by cysteine desulfurase / selenocysteine lyase: EW14_0089.
  Hydrogen selenide => Selenophosphoric acid. ATP + Hydrogen selenide + H2O <=> AMP + Selenophosphoric acid + Orthophosphate (R03595, EC 2.7.9.3). Catalysed by selenide, water dikinase: EW14_0345.
  Selenate => Adenylyl selenate. ATP + Selenate <=> Diphosphate + Adenylyl selenate (R04929, EC 2.7.7.4). Catalysed by sulfate adenylyltransferase: EW14_0271.
  L-Selenocysteine => L-Selenocystathionine. O-Phosphorylhomoserine + L-Selenocysteine <=> L-Selenocystathionine + Orthophosphate (R04944, EC 2.5.1.48). Catalysed by cystathionine gamma-synthase: EW14_0445.
  Selenohomocysteine => L-Selenomethionine. Selenohomocysteine + 5-Methyltetrahydropteroyltri-L-glutamate <=> L-Selenomethionine + Tetrahydropteroyltri-L-glutamate (R09365, EC 2.1.1.13). Catalysed by 5-methyltetrahydrofolate--homocysteine methyltransferase: EW14_1015.
  L-Selenomethionine => Selenomethionyl-tRNA(Met). ATP + L-Selenomethionine + tRNA(Met) <=> AMP + Diphosphate + Selenomethionyl-tRNA(Met) (R04773, EC 6.1.1.10). Catalysed by methionyl-tRNA synthetase: EW14_1026.
  L-Selenocysteine => L-Selenocystathionine. O-Succinyl-L-homoserine + L-Selenocysteine <=> L-Selenocystathionine + Succinate (R04946, EC 2.5.1.48). Catalysed by cystathionine gamma-synthase: EW14_0445.
  Selenite => Hydrogen selenide. Hydrogen selenide + 3 NADP+ + 3 H2O <=> Selenite + 3 NADPH + 5 H+ (R03596, EC 1.8.1.9). Catalysed by thioredoxin reductase (NADPH): EW14_0254, EW14_1382.
  Methylselenic acid => Methaneselenol. 2 NADPH + 2 H+ + Methylselenic acid <=> 2 NADP+ + 2 H2O + Methaneselenol (R09372, EC 1.8.1.9). Catalysed by thioredoxin reductase (NADPH): EW14_0254, EW14_1382.

Name of this pathway: Selenocompound metabolism - Prochlorococcus sp. MIT 0604
KEGG pathway prc00450
Class: Metabolism > Metabolism of other amino acids
